Lipopolysaccharide biosynthesis in Luteimonas marina

Class: Bacterial outer membrane biogenesis. Proteins placed by automatic annotation (unreviewed entries).

Member: 3-deoxy-8-phosphooctulonate synthase (EC 2.5.1.55). Genes: kdsA (FQY83_00350, A0A5C5UB52)
  D-arabinose 5-phosphate + phosphoenolpyruvate + H2O = 3-deoxy-alpha-D-manno-2-octulosonate-8-phosphate + phosphate [RHEA:14053]
Member: Kdo2-lipid IVA acyltransferase (EC 2.3.1.241). Genes: lpxL (FQY83_15750, A0A5C5TXB7)
  an alpha-Kdo-(2->4)-alpha-Kdo-(2->6)-lipid IVA + a fatty acyl-[ACP] = an alpha-Kdo-(2->4)-alpha-Kdo-(2->6)-(acyl)-lipid IVA + holo-[ACP] [RHEA:69396]
